XMP biosynthesis via salvage pathway in Oricola cellulosilytica

Class: Purine metabolism. Proteins placed by automatic annotation (unreviewed entries).

Sub-pathway: XMP from xanthine
Step 1 of 1: xanthine phosphoribosyltransferase (EC 2.4.2.22); hypoxanthine phosphoribosyltransferase (EC 2.4.2.8). Genes: gpt (E0D97_14770, A0A4R0P5T0)
  XMP + diphosphate = xanthine + 5-phospho-alpha-D-ribose 1-diphosphate [RHEA:10800]
  IMP + diphosphate = hypoxanthine + 5-phospho-alpha-D-ribose 1-diphosphate [RHEA:17973]
  GMP + diphosphate = guanine + 5-phospho-alpha-D-ribose 1-diphosphate [RHEA:25424]
